Quinolate metabolism in Daphnia galeata

Class: Secondary metabolite metabolism. Proteins placed by automatic annotation (unreviewed entries).

Member: aminocarboxymuconate-semialdehyde decarboxylase (EC 4.1.1.45). Genes: DGAL_LOCUS7836 (A0A8J2RLU9)
  (2Z,4Z)-2-amino-3-carboxymuconate 6-semialdehyde + H(+) = 2-aminomuconate 6-semialdehyde + CO2 [RHEA:16557]
